One subsystem of GAPFILLING (hanpo-GEM), a genome-scale metabolic model of Ogataea polymorpha: 93 reactions and 92 genes.

1. acetyl-CoA synthetase, EC 6.2.1.1
   acetate + ATP + CoA -> acetyl-CoA + AMP + diphosphate  (cytoplasm)
   Genes: Hanpo2_15301 or Hanpo2_15387
   Note: Included by getModelFromHomology

2. acetyl-CoA C-acetyltransferase, EC 2.3.1.9
   2 acetyl-CoA <-> acetoacetyl-CoA + CoA  (cytoplasm)
   Genes: Hanpo2_16634
   Note: Included by getModelFromHomology

3. malate synthase, EC 2.3.3.9
   acetyl-CoA + glyoxylate + H2O -> (S)-malate + CoA + H+  (cytoplasm)
   Genes: Hanpo2_98584
   Note: Included by getModelFromHomology

4. fumarase, cytoplasmic, EC 4.2.1.2
   fumarate + H2O <-> (S)-malate  (cytoplasm)
   Genes: Hanpo2_16971
   Note: Included by getModelFromHomology

5. malate dehydrogenase, cytoplasmic, EC 1.1.1.37
   (S)-malate + NAD <-> H+ + NADH + oxaloacetate  (cytoplasm)
   Genes: Hanpo2_16957 or Hanpo2_83598
   Note: Included by getModelFromHomology

6. aspartate transaminase, EC 2.6.1.1
   2-oxoglutarate + L-aspartate <-> L-glutamate + oxaloacetate  (cytoplasm)
   Genes: Hanpo2_15884 or Hanpo2_96725
   Note: Included by getModelFromHomology

7. phosphoserine transaminase, EC 2.6.1.52
   3-phospho-hydroxypyruvate + L-glutamate -> 2-oxoglutarate + 3-phospho-serine  (cytoplasm)
   Genes: Hanpo2_87507
   Note: Included by getModelFromHomology

8. isocitrate dehydrogenase (NADP), EC 1.1.1.42
   isocitrate + NADP(+) <-> 2-oxoglutarate + CO2 + NADPH  (cytoplasm)
   Genes: Hanpo2_16487 or Hanpo2_75230
   Note: Included by getModelFromHomology

9. L-erythro-4-hydroxyglutamate:2-oxoglutarate aminotransferase, EC 2.6.1.1
   2-oxoglutarate + erythro-4-hydroxy-L-glutamic acid -> 4-hydroxy-2-oxoglutarate + L-glutamate  (cytoplasm)
   Genes: Hanpo2_15884 or Hanpo2_96725
   Note: Included by getModelFromHomology

10. phosphoserine phosphatase (L-serine), EC 3.1.3.3
   3-phospho-serine + H2O -> L-serine + phosphate  (cytoplasm)
   Genes: Hanpo2_15453 or Hanpo2_16553
   Note: Included by getModelFromHomology

11. glycine hydroxymethyltransferase, EC 2.1.2.1
   L-serine + THF <-> 5,10-methylenetetrahydrofolate + H2O + L-glycine  (cytoplasm)
   Genes: Hanpo2_16103 or Hanpo2_24994
   Note: Included by getModelFromHomology

12. 5,10-methylenetetrahydrofolate reductase (NADPH), EC 1.5.1.20
   5,10-methylenetetrahydrofolate + 2 H+ + NADPH -> 5-methyltetrahydrofolate + NADP(+)  (cytoplasm)
   Genes: Hanpo2_17575 or Hanpo2_91824
   Note: Included by getModelFromHomology

13. glucose 6-phosphate dehydrogenase, EC 1.1.1.49
   D-glucose 6-phosphate + NADP(+) -> 6-O-phosphono-D-glucono-1,5-lactone + H+ + NADPH  (cytoplasm)
   Genes: Hanpo2_16324
   Note: Included by getModelFromHomology

14. 6-phosphogluconolactonase, EC 3.1.1.31
   6-O-phosphono-D-glucono-1,5-lactone + H2O -> 6-phospho-D-gluconate + H+  (cytoplasm)
   Genes: Hanpo2_75091 or Hanpo2_91784
   Note: Included by getModelFromHomology

15. phosphogluconate dehydrogenase, EC 1.1.1.44
   6-phospho-D-gluconate + NADP(+) -> CO2 + D-ribulose 5-phosphate + NADPH  (cytoplasm)
   Genes: Hanpo2_17455
   Note: Included by getModelFromHomology

16. ribose-5-phosphate isomerase, EC 5.3.1.6
   D-ribulose 5-phosphate <-> ribose-5-phosphate  (cytoplasm)
   Genes: Hanpo2_15401 or Hanpo2_6412
   Note: Included by getModelFromHomology

17. phosphoribosylpyrophosphate synthetase, EC 2.7.6.1
   ATP + ribose-5-phosphate -> AMP + H+ + PRPP  (cytoplasm)
   Genes: (Hanpo2_91557 and Hanpo2_101532) or Hanpo2_101532 or Hanpo2_81312 or Hanpo2_82340 or Hanpo2_91557
   Note: Included by getModelFromHomology

18. transketolase 1, EC 2.2.1.1
   D-xylulose 5-phosphate + ribose-5-phosphate <-> glyceraldehyde 3-phosphate + sedoheptulose 7-phosphate  (cytoplasm)
   Genes: Hanpo2_103232 or Hanpo2_16032 or Hanpo2_95557
   Note: Included by getModelFromHomology

19. fructose-bisphosphate aldolase, EC 4.1.2.13
   D-fructose 1,6-bisphosphate <-> dihydroxyacetone phosphate + glyceraldehyde 3-phosphate  (cytoplasm)
   Genes: Hanpo2_100096
   Note: Included by getModelFromHomology

20. D-fructose 1-phosphate D-glyceraldehyde-3-phosphate-lyase, EC 4.1.2.13
   D-fructose 1-phosphate <-> D-glyceraldehyde + dihydroxyacetone phosphate  (cytoplasm)
   Genes: Hanpo2_100096
   Note: Included by getModelFromHomology

21. sedoheptulose 1,7-bisphosphate D-glyceraldehyde-3-phosphate-lyase, EC 4.1.2.13
   sedoheptulose 1,7-bisphosphate <-> D-erythrose 4-phosphate + dihydroxyacetone phosphate  (cytoplasm)
   Genes: Hanpo2_100096
   Note: Included by getModelFromHomology

22. transaldolase, EC 2.2.1.2
   glyceraldehyde 3-phosphate + sedoheptulose 7-phosphate <-> D-erythrose 4-phosphate + D-fructose 6-phosphate  (cytoplasm)
   Genes: Hanpo2_17502 or Hanpo2_17504
   Note: Included by getModelFromHomology

23. transketolase 2, EC 2.2.1.1
   D-erythrose 4-phosphate + D-xylulose 5-phosphate <-> D-fructose 6-phosphate + glyceraldehyde 3-phosphate  (cytoplasm)
   Genes: Hanpo2_103232 or Hanpo2_16032 or Hanpo2_95557
   Note: Included by getModelFromHomology

24. glucose-6-phosphate isomerase, EC 5.3.1.9
   D-glucose 6-phosphate <-> D-fructose 6-phosphate  (cytoplasm)
   Genes: Hanpo2_15567
   Note: Included by getModelFromHomology

25. phosphofructokinase, EC 2.7.1.11
   ATP + D-fructose 6-phosphate -> ADP + D-fructose 1,6-bisphosphate + H+  (cytoplasm)
   Genes: (Hanpo2_16992 and Hanpo2_15722) or Hanpo2_15722 or Hanpo2_16992
   Note: Included by getModelFromHomology

26. fructose-bisphosphatase, EC 3.1.3.11
   D-fructose 1,6-bisphosphate + H2O -> D-fructose 6-phosphate + phosphate  (cytoplasm)
   Genes: Hanpo2_16585
   Note: Included by getModelFromHomology

27. glyceraldehyde-3-phosphate dehydrogenase, EC 1.2.1.12
   glyceraldehyde 3-phosphate + NAD + phosphate <-> 1,3-bisphospho-D-glycerate + H+ + NADH  (cytoplasm)
   Genes: Hanpo2_89929
   Note: Included by getModelFromHomology

28. diphosphoglyceromutase, EC 5.4.2.11
   1,3-bisphospho-D-glycerate <-> 2,3-bisphospho-D-glyceric acid + H+  (cytoplasm)
   Genes: Hanpo2_11645 or Hanpo2_82924
   Note: Included by getModelFromHomology

29. phosphoglycerate kinase, EC 2.7.2.3
   1,3-bisphospho-D-glycerate + ADP <-> 3-phosphonato-D-glycerate(3-) + ATP  (cytoplasm)
   Genes: Hanpo2_102344
   Note: Included by getModelFromHomology

30. phosphoglycerate dehydrogenase, EC 1.1.1.399, 1.1.1.95
   3-phosphonato-D-glycerate(3-) + NAD -> 3-phospho-hydroxypyruvate + H+ + NADH  (cytoplasm)
   Genes: Hanpo2_17060
   Note: Included by getModelFromHomology

31. phosphoglycerate mutase, EC 5.4.2.11
   3-phosphonato-D-glycerate(3-) <-> 2-phospho-D-glyceric acid  (cytoplasm)
   Genes: Hanpo2_11645 or Hanpo2_15189 or Hanpo2_82924
   Note: Included by getModelFromHomology

32. enolase, EC 4.2.1.11
   2-phospho-D-glyceric acid <-> H2O + phosphoenolpyruvate  (cytoplasm)
   Genes: Hanpo2_25347
   Note: Included by getModelFromHomology

33. pyruvate kinase, EC 2.7.1.40
   ADP + H+ + phosphoenolpyruvate -> ATP + pyruvate  (cytoplasm)
   Genes: Hanpo2_15725
   Note: Included by getModelFromHomology

34. pyruvate carboxylase, EC 6.4.1.1
   ATP + bicarbonate + pyruvate -> ADP + H+ + oxaloacetate + phosphate  (cytoplasm)
   Genes: Hanpo2_87688 or Hanpo2_93142 or Hanpo2_98553
   Note: Included by getModelFromHomology

35. phosphoenolpyruvate carboxykinase, EC 4.1.1.49
   ATP + oxaloacetate -> ADP + CO2 + phosphoenolpyruvate  (cytoplasm)
   Genes: Hanpo2_9224
   Note: Included by getModelFromHomology

36. triose-phosphate isomerase, EC 5.3.1.1
   dihydroxyacetone phosphate <-> glyceraldehyde 3-phosphate  (cytoplasm)
   Genes: Hanpo2_44849
   Note: Included by getModelFromHomology

37. phosphofructokinase (s7p), EC 2.7.1.11
   ATP + sedoheptulose 7-phosphate -> ADP + H+ + sedoheptulose 1,7-bisphosphate  (cytoplasm)
   Genes: (Hanpo2_16992 and Hanpo2_15722) or Hanpo2_15722 or Hanpo2_16992
   Note: Included by getModelFromHomology

38. sedoheptulose bisphosphatase, EC 3.1.3.37
   sedoheptulose 1,7-bisphosphate -> phosphate + sedoheptulose 7-phosphate  (cytoplasm)
   Genes: Hanpo2_98346
   Note: Included by getModelFromHomology

39. ribulose 5-phosphate 3-epimerase, EC 5.1.3.1
   D-ribulose 5-phosphate <-> D-xylulose 5-phosphate  (cytoplasm)
   Genes: Hanpo2_48948
   Note: Included by getModelFromHomology

40. isocitrate dehydrogenase (NADP), EC 1.1.1.42
   isocitrate + NADP(+) -> 2-oxoglutarate + CO2 + NADPH  (cytoplasm)
   Genes: Hanpo2_16487 or Hanpo2_75230
   Note: Included by getModelFromHomology

41. acetyl-CoA C-acetyltransferase, EC 2.3.1.9
   2 acetyl-CoA -> acetoacetyl-CoA + CoA  (cytoplasm)
   Genes: Hanpo2_16634 or Hanpo2_16634 or Hanpo2_16634 or Hanpo2_93183 or Hanpo2_16634 or Hanpo2_93183
   Note: Included by getModelFromHomology

42. acetyl-CoA synthetase, EC 6.2.1.1
   acetate + ATP + CoA -> acetyl-CoA + AMP + diphosphate  (mitochondrion)
   Genes: Hanpo2_15301 or Hanpo2_15387
   Note: Included by getModelFromHomology

43. acetyl-CoA C-acetyltransferase, EC 2.3.1.9
   2 acetyl-CoA <-> acetoacetyl-CoA + CoA  (mitochondrion)
   Genes: Hanpo2_16634
   Note: Included by getModelFromHomology

44. citrate synthase, EC 2.3.3.1
   acetyl-CoA + H2O + oxaloacetate -> citrate + CoA + H+  (mitochondrion)
   Genes: Hanpo2_16058
   Note: Included by getModelFromHomology

45. citrate to cis-aconitate(3-), EC 4.2.1.3
   citrate <-> cis-aconitate + H2O  (mitochondrion)
   Genes: Hanpo2_17490 or Hanpo2_86856
   Note: Included by getModelFromHomology

46. cis-aconitate(3-) to isocitrate, EC 4.2.1.3
   cis-aconitate + H2O <-> isocitrate  (mitochondrion)
   Genes: Hanpo2_17490 or Hanpo2_86856
   Note: Included by getModelFromHomology

47. isocitrate dehydrogenase (NAD+), EC 1.1.1.41
   isocitrate + NAD -> 2-oxoglutarate + CO2 + NADH  (mitochondrion)
   Genes: (Hanpo2_92893 and Hanpo2_48849) or Hanpo2_48849 or Hanpo2_92893 or Hanpo2_95351
   Note: Included by getModelFromHomology

48. L-alanine transaminase, EC 2.6.1.2
   2-oxoglutarate + L-alanine <-> L-glutamate + pyruvate  (mitochondrion)
   Genes: Hanpo2_13274
   Note: Included by getModelFromHomology

49. aspartate transaminase, EC 2.6.1.1
   L-glutamate + oxaloacetate -> 2-oxoglutarate + L-aspartate  (mitochondrion)
   Genes: Hanpo2_15884 or Hanpo2_96725
   Note: Included by getModelFromHomology

50. L-erythro-4-hydroxyglutamate:2-oxoglutarate aminotransferase, EC 2.6.1.1
   2-oxoglutarate + erythro-4-hydroxy-L-glutamic acid -> 4-hydroxy-2-oxoglutarate + L-glutamate  (mitochondrion)
   Genes: Hanpo2_15884 or Hanpo2_96725
   Note: Included by getModelFromHomology

51. oxoglutarate dehydrogenase (lipoamide), EC 1.2.4.2, 1.8.1.4, 2.3.1.61
   2-oxoglutarate + H+ + lipoamide -> CO2 + S(8)-succinyldihydrolipoamide  (mitochondrion)
   Genes: (Hanpo2_17478 and Hanpo2_91309 and Hanpo2_17421) or Hanpo2_17421 or (Hanpo2_17478 and Hanpo2_91309 and Hanpo2_17421)
   Note: Included by getModelFromHomology

52. oxoglutarate dehydrogenase (dihydrolipoamide S-succinyltransferase), EC 1.2.4.2, 1.8.1.4, 2.3.1.61
   CoA + S(8)-succinyldihydrolipoamide -> dihydrolipoamide + succinyl-CoA  (mitochondrion)
   Genes: (Hanpo2_17478 and Hanpo2_91309 and Hanpo2_17421) or Hanpo2_17421 or (Hanpo2_17478 and Hanpo2_91309 and Hanpo2_17421)
   Note: Included by getModelFromHomology

53. glycine-cleavage complex (lipoamide), EC 1.2.4.2, 1.4.4.2, 1.8.1.4, 2.1.2.10, 2.3.1.61
   dihydrolipoamide + NAD -> H+ + lipoamide + NADH  (mitochondrion)
   Genes: (Hanpo2_17478 and Hanpo2_91309 and Hanpo2_17421) or Hanpo2_17421 or (Hanpo2_17478 and Hanpo2_91309 and Hanpo2_17421)
   Note: Included by getModelFromHomology

54. succinate-CoA ligase (ADP-forming), EC 6.2.1.5
   ADP + phosphate + succinyl-CoA -> ATP + CoA + succinate  (mitochondrion)
   Genes: Hanpo2_17475 and Hanpo2_52668
   Note: Included by getModelFromHomology

55. succinate dehydrogenase (ubiquinone-6), EC 1.3.5.1
   succinate + ubiquinone-6 <-> fumarate + ubiquinol-6  (mitochondrion)
   Genes: Hanpo2_102895 or (Hanpo2_7791 and Hanpo2_15471 and Hanpo2_15785 and Hanpo2_99253) or Hanpo2_102895 or (Hanpo2_7791 and Hanpo2_15785 and Hanpo2_15471 and Hanpo2_99253) or Hanpo2_102895 or (Hanpo2_7791 and Hanpo2_15471 and Hanpo2_15785 and Hanpo2_99253)
   Note: Included by getModelFromHomology

56. fumarase, EC 4.2.1.2
   fumarate + H2O <-> (S)-malate  (mitochondrion)
   Genes: Hanpo2_16971
   Note: Included by getModelFromHomology

57. malate dehydrogenase, EC 1.1.1.37
   (S)-malate + NAD <-> H+ + NADH + oxaloacetate  (mitochondrion)
   Genes: Hanpo2_16957 or Hanpo2_83598
   Note: Included by getModelFromHomology

58. 2-methylcitrate synthase, EC 2.3.3.1
   H2O + oxaloacetate + propionyl-CoA -> 2-methylcitrate + CoA + H+  (mitochondrion)
   Genes: Hanpo2_16058
   Note: Included by getModelFromHomology

59. malic enzyme (NAD), EC 1.1.1.38
   (S)-malate + NAD -> CO2 + NADH + pyruvate  (mitochondrion)
   Genes: Hanpo2_16261
   Note: Included by getModelFromHomology

60. pyruvate dehydrogenase, EC 1.2.4.1, 1.8.1.4, 2.3.1.12
   CoA + NAD + pyruvate -> acetyl-CoA + CO2 + NADH  (mitochondrion)
   Genes: (Hanpo2_15670 and Hanpo2_16822 and Hanpo2_91309 and Hanpo2_16409 and Hanpo2_15951) or Hanpo2_16409 or Hanpo2_17478
   Note: Included by getModelFromHomology

61. acetyl-CoA C-acetyltransferase, EC 2.3.1.9
   2 acetyl-CoA -> acetoacetyl-CoA + CoA  (mitochondrion)
   Genes: Hanpo2_16634 or Hanpo2_16634 or Hanpo2_16634 or Hanpo2_93183 or Hanpo2_16634 or Hanpo2_93183
   Note: Included by getModelFromHomology

62. malic enzyme (NADP), EC 1.1.1.38
   (S)-malate + NADP(+) -> CO2 + NADPH + pyruvate  (mitochondrion)
   Genes: Hanpo2_16261
   Note: Included by getModelFromHomology

63. isocitrate dehydrogenase, EC 1.1.1.42
   isocitrate + NADP(+) -> 2-oxoglutarate + CO2 + NADPH  (mitochondrion)
   Genes: Hanpo2_16487 or Hanpo2_75230
   Note: Included by getModelFromHomology

64. acetyl-CoA synthetase nuclear, EC 6.2.1.1
   acetate + ATP + CoA -> acetyl-CoA + AMP + diphosphate  (nucleus)
   Genes: Hanpo2_15301 or Hanpo2_15387
   Note: Included by getModelFromHomology

65. aldehyde dehydrogenase (2-methylbutanol, NAD), EC 1.1.1.-, 1.1.1.1, 1.1.1.284
   2-methylbutanal + H+ + NADH -> 2-methylbutanol + NAD  (cytoplasm)
   Genes: Hanpo2_15412 or Hanpo2_82460 or Hanpo2_97210
   Note: Included by getModelFromHomology

66. aldehyde dehydrogenase (2-phenylethanol, NAD), EC 1.1.1.-, 1.1.1.1, 1.1.1.284
   H+ + NADH + phenylacetaldehyde -> 2-phenylethanol + NAD  (cytoplasm)
   Genes: Hanpo2_15412 or Hanpo2_82460 or Hanpo2_97210
   Note: Included by getModelFromHomology

67. aldehyde dehydrogenase (isoamyl alcohol, NAD), EC 1.1.1.-, 1.1.1.1, 1.1.1.284
   3-methylbutanal + H+ + NADH -> isoamylol + NAD  (cytoplasm)
   Genes: Hanpo2_15412 or Hanpo2_82460 or Hanpo2_97210
   Note: Included by getModelFromHomology

68. aldehyde dehydrogenase (isobutyl alcohol, NAD), EC 1.1.1.-, 1.1.1.1, 1.1.1.284
   H+ + isobutyraldehyde + NADH -> isobutanol + NAD  (cytoplasm)
   Genes: Hanpo2_15412 or Hanpo2_82460 or Hanpo2_97210
   Note: Included by getModelFromHomology

69. aldehyde dehydrogenase (tryptophol, NAD), EC 1.1.1.-, 1.1.1.1, 1.1.1.284
   H+ + indol-3-ylacetaldehyde + NADH -> NAD + tryptophol  (cytoplasm)
   Genes: Hanpo2_15412 or Hanpo2_82460 or Hanpo2_97210
   Note: Included by getModelFromHomology

70. catalase, EC 1.11.1.6
   2 hydrogen peroxide -> 2 H2O + oxygen  (cytoplasm)
   Genes: Hanpo2_95533
   Note: Included by getModelFromHomology

71. catalase, EC 1.11.1.6
   2 hydrogen peroxide -> 2 H2O + oxygen  (peroxisome)
   Genes: Hanpo2_95533
   Note: Included by getModelFromHomology

72. citrate to cis-aconitate(3-), cytoplasmic, EC 4.2.1.3
   citrate <-> cis-aconitate + H2O  (cytoplasm)
   Genes: Hanpo2_17490 or Hanpo2_86856
   Note: Included by getModelFromHomology

73. cis-aconitate(3-) to isocitrate, EC 4.2.1.3
   cis-aconitate + H2O <-> isocitrate  (cytoplasm)
   Genes: Hanpo2_17490 or Hanpo2_86856
   Note: Included by getModelFromHomology

74. isocitrate lyase, EC 4.1.3.1, 4.1.3.30
   isocitrate -> glyoxylate + succinate  (cytoplasm)
   Genes: Hanpo2_17519 or Hanpo2_23470 or Hanpo2_86209
   Note: Included by getModelFromHomology

75. alanine glyoxylate aminotransferase, EC 2.6.1.44
   glyoxylate + L-alanine -> L-glycine + pyruvate  (cytoplasm)
   Genes: Hanpo2_99179
   Note: Included by getModelFromHomology

76. dihydroxyacetone kinase, EC 2.7.1.28, 2.7.1.29
   ATP + glycerone -> ADP + dihydroxyacetone phosphate + H+  (cytoplasm)
   Genes: Hanpo2_100799 or Hanpo2_50813
   Note: Included by getModelFromHomology

77. glycine hydroxymethyltransferase, EC 2.1.2.1
   L-serine + THF <-> 5,10-methylenetetrahydrofolate + H2O + L-glycine  (mitochondrion)
   Genes: Hanpo2_16103 or Hanpo2_24994
   Note: Included by getModelFromHomology

78. hexokinase (D-fructose:ATP), EC 2.7.1.1
   ATP + D-fructose -> ADP + D-fructose 6-phosphate + H+  (cytoplasm)
   Genes: Hanpo2_51058 or Hanpo2_99403
   Note: Included by getModelFromHomology

79. hexokinase (D-glucose:ATP), EC 2.7.1.1, 2.7.1.2
   ATP + D-glucose -> ADP + D-glucose 6-phosphate + H+  (cytoplasm)
   Genes: Hanpo2_51058 or Hanpo2_99403
   Note: Included by getModelFromHomology

80. hexokinase (D-mannose:ATP), EC 2.7.1.1
   ATP + D-mannose -> ADP + D-mannose 6-phosphate + H+  (cytoplasm)
   Genes: Hanpo2_51058 or Hanpo2_99403
   Note: Included by getModelFromHomology

81. isocitrate dehydrogenase (NADP+), peroxisomal, EC 1.1.1.42
   isocitrate + NADP(+) -> 2-oxoglutarate + CO2 + NADPH  (peroxisome)
   Genes: Hanpo2_16487 or Hanpo2_75230
   Note: Included by getModelFromHomology

82. aspartate transaminase, EC 2.6.1.1
   2-oxoglutarate + L-aspartate <-> L-glutamate + oxaloacetate  (peroxisome)
   Genes: Hanpo2_15884 or Hanpo2_96725
   Note: Included by getModelFromHomology

83. tyrosine transaminase, EC 2.6.1.1
   3-(4-hydroxyphenyl)pyruvate + L-glutamate -> 2-oxoglutarate + L-tyrosine  (peroxisome)
   Genes: Hanpo2_15884 or Hanpo2_96725
   Note: Included by getModelFromHomology

84. L-erythro-4-hydroxyglutamate:2-oxoglutarate aminotransferase, EC 2.6.1.1
   2-oxoglutarate + erythro-4-hydroxy-L-glutamic acid -> 4-hydroxy-2-oxoglutarate + L-glutamate  (peroxisome)
   Genes: Hanpo2_15884 or Hanpo2_96725
   Note: Included by getModelFromHomology

85. citrate synthase, peroxisomal, EC 2.3.3.16
   acetyl-CoA + H2O + oxaloacetate -> citrate + CoA + H+  (peroxisome)
   Genes: Hanpo2_16058
   Note: Included by getModelFromHomology

86. malate dehydrogenase, peroxisomal, EC 1.1.1.37
   (S)-malate + NAD <-> H+ + NADH + oxaloacetate  (peroxisome)
   Genes: Hanpo2_16957 or Hanpo2_83598
   Note: Included by getModelFromHomology

87. itaconate-CoA ligase (ADP-forming), EC 6.2.1.5
   ATP + CoA + itaconate <-> ADP + itaconyl-CoA + phosphate  (mitochondrion)
   Genes: Hanpo2_17475 and Hanpo2_52668
   Note: Included by getModelFromHomology

88. L-threonine deaminase, EC 4.3.1.19
   L-threonine -> 2-oxobutanoate + ammonium  (mitochondrion)
   Genes: Hanpo2_15860
   Note: Included by getModelFromHomology

89. malate synthase, EC 2.3.3.9
   acetyl-CoA + glyoxylate + H2O -> (S)-malate + CoA + H+  (peroxisome)
   Genes: Hanpo2_98584
   Note: Included by getModelFromHomology

90. methylisocitrate lyase, EC 4.1.3.30
   (2S,3R)-3-hydroxybutane-1,2,3-tricarboxylic acid -> pyruvate + succinate  (mitochondrion)
   Genes: Hanpo2_17519 or Hanpo2_23470 or Hanpo2_86209
   Note: Included by getModelFromHomology

91. formaldehyde dehydrogenase, EC 1.1.1.-, 1.1.1.1, 1.1.1.284
   formaldehyde + glutathione + NAD -> H+ + NADH + S-formylglutathione  (cytoplasm)
   Genes: Hanpo2_97210
   Note: Included by getModelFromHomology

92. S-formylglutathione hydralase, EC 3.1.2.12
   H2O + S-formylglutathione <-> formate + glutathione + H+  (cytoplasm)
   Genes: Hanpo2_16581
   Note: Included by getModelFromHomology

93. formate dehydrogenase, EC 1.2.1.2
   formate + NAD -> CO2 + NADH  (cytoplasm)
   Genes: Hanpo2_16510 or Hanpo2_80896
   Note: Included by getModelFromHomology

Subsystem: Carbon metabolism